Phytohormone action > brassinosteroid > biosynthesis > steroid 5-alpha-reductase (DET2)
Vanilla planifolia, MapMan bin assignment (PLAZA 5.0)

Identifier: 11.3.1.3
Parent bin: Phytohormone action > brassinosteroid > biosynthesis

Genes assigned to this bin (1):
- HPP92_018606
